A KEGG organism pathway
Organism: Clavibacter capsici (Prokaryotes > Bacteria > Actinomycetota > Clavibacter)
Genes are placed on KEGG's reference pathway by orthology. The organism may not use every step.

Reactions:
  Urea-1-carboxylate => CO2. Urea-1-carboxylate + H2O <=> 2 CO2 + 2 Ammonia (R00005, EC 3.5.1.54). Catalysed by allophanate hydrolase: AES38_13705.
  Biuret => Urea-1-carboxylate. Biuret + H2O <=> Urea-1-carboxylate + Ammonia (R05563, EC 3.5.1.84). Catalysed by biuret amidohydrolase: AES38_13710.

The pathway described above: Atrazine degradation - Clavibacter capsici
KEGG pathway ccap00791
Class: Metabolism > Xenobiotics biodegradation and metabolism
